# Chpf
Organism: Rattus norvegicus (translated from human by orthology)
Identifier: F7F860

Regulation collected from pathway and interaction resources:
- A6J4J4 acts on Chpf [SPIKE; PMID 17525332]
- Esr1 regulates transcription of Chpf [HTRIdb; PMID 18414489]
- Binding partners, no direction known: A0A8I6A9D5 [HPRD, SPIKE; PMID 15231747]; F7EW79 [HPRD, SPIKE; PMID 16169070]; Skil [HPRD, SPIKE; PMID 15231748]; Smad9 [HPRD, SPIKE; PMID 15231748]